7-cyano-7-deazaguanine biosynthesis in Malaciobacter molluscorum LMG 25693

Class: Purine metabolism. Proteins placed by automatic annotation (unreviewed entries).

Member: 6-carboxytetrahydropterin synthase (EC 4.1.2.50). Genes: CPU12_03285 (A0A2G1DK46)
  7,8-dihydroneopterin 3'-triphosphate + H2O = 6-carboxy-5,6,7,8-tetrahydropterin + triphosphate + acetaldehyde + 2 H(+) [RHEA:27966]
Member: 7-carboxy-7-deazaguanine synthase (EC 4.3.99.3). Genes: queE (CPU12_03290, A0A2G1DKP8)
  6-carboxy-5,6,7,8-tetrahydropterin + H(+) = 7-carboxy-7-carbaguanine + NH4(+) [RHEA:27974]
Member: 7-cyano-7-deazaguanine synthase (EC 6.3.4.20). Genes: queC (CPU12_03280, A0A2G1DKF0)
  7-carboxy-7-carbaguanine + NH4(+) + 2 ATP = 7-cyano-7-carbaguanine + 2 AMP + 2 diphosphate + 2 H(+) [RHEA:27982]
